One subsystem of EMBL GEMs Acholeplasma hippikon ATCC 29725, a genome-scale metabolic model of Acholeplasma hippikon ATCC 29725: 48 reactions and 12 genes.
The model file names no subsystems; reactions are grouped by the subsystem or pathway that their identifiers have in BiGG, VMH, KEGG or MetaCyc, so a group may be only a fragment of its pathway.

1. 1,2 diacylglycerol transport via flipping (periplasm to cytoplasm, n-C16:0)
   1,2-Diacyl-sn-glycerol (dihexadecanoyl, n-C16:0) [periplasm] → 1,2-Diacyl-sn-glycerol (dihexadecanoyl, n-C16:0) [cytosol]

2. 2-Acyl-sn-glycero-3-phosphatidate (n-C14:1) transporter via facilitated diffusion (periplasm)
   2-tetradec-7-enoyl-sn-glycerol 3-phosphate [periplasm] → 2-tetradec-7-enoyl-sn-glycerol 3-phosphate [cytosol]

3. 2-Acyl-sn-glycero-3-phosphoethanolamine (n-C12:0) transporter via facilitated diffusion (periplasm)
   2-Acyl-sn-glycero-3-phosphoethanolamine (n-C12:0) [periplasm] → 2-Acyl-sn-glycero-3-phosphoethanolamine (n-C12:0) [cytosol]

4. 2-Acyl-sn-glycero-3-phosphoethanolamine (n-C14:0) transporter via facilitated diffusion (periplasm)
   2-Acyl-sn-glycero-3-phosphoethanolamine (n-C14:0) [periplasm] → 2-Acyl-sn-glycero-3-phosphoethanolamine (n-C14:0) [cytosol]

5. 2-Acyl-sn-glycero-3-phosphoethanolamine (n-C14:1) transporter via facilitated diffusion (periplasm)
   2-Acyl-sn-glycero-3-phosphoethanolamine (n-C14:1) [periplasm] → 2-Acyl-sn-glycero-3-phosphoethanolamine (n-C14:1) [cytosol]

6. 2-Acyl-sn-glycero-3-phosphoethanolamine (n-C16:0) transporter via facilitated diffusion (periplasm)
   2-Acyl-sn-glycero-3-phosphoethanolamine (n-C16:0) [periplasm] → 2-Acyl-sn-glycero-3-phosphoethanolamine (n-C16:0) [cytosol]

7. 2-Acyl-sn-glycero-3-phosphoethanolamine (n-C16:1) transporter via facilitated diffusion (periplasm)
   2-Acyl-sn-glycero-3-phosphoethanolamine (n-C16:1) [periplasm] → 2-Acyl-sn-glycero-3-phosphoethanolamine (n-C16:1) [cytosol]

8. 2-Acyl-sn-glycero-3-phosphoethanolamine (n-C18:1) transporter via facilitated diffusion (periplasm)
   2-Acyl-sn-glycero-3-phosphoethanolamine (n-C18:1) [periplasm] → 2-Acyl-sn-glycero-3-phosphoethanolamine (n-C18:1) [cytosol]

9. 2-Acyl-sn-glycero-3-phosphoglycerol (n-C14:0) transporter via facilitated diffusion (periplasm)
   2-Acyl-sn-glycero-3-phosphoglycerol (n-C14:0) [periplasm] → 2-Acyl-sn-glycero-3-phosphoglycerol (n-C14:0) [cytosol]

10. 2-Acyl-sn-glycero-3-phosphoglycerol (n-C16:0) transporter via facilitated diffusion (periplasm)
   2-Acyl-sn-glycero-3-phosphoglycerol (n-C16:0) [periplasm] → 2-Acyl-sn-glycero-3-phosphoglycerol (n-C16:0) [cytosol]

11. 2-Acyl-sn-glycero-3-phosphoglycerol (n-C16:1) transporter via facilitated diffusion (periplasm)
   2-Acyl-sn-glycero-3-phosphoglycerol (n-C16:1) [periplasm] → 2-Acyl-sn-glycero-3-phosphoglycerol (n-C16:1) [cytosol]

12. 2-Acyl-sn-glycero-3-phosphoglycerol (n-C18:1) transporter via facilitated diffusion (periplasm)
   2-Acyl-sn-glycero-3-phosphoglycerol (n-C18:1) [periplasm] → 2-Acyl-sn-glycero-3-phosphoglycerol (n-C18:1) [cytosol]

13. Aminoimidazole riboside facilitated transport periplasm
   Aminoimidazole-riboside [periplasm] ⇌ Aminoimidazole-riboside [cytosol]

14. D-alanyl-D-alanine (DalaDala) transport via ABC system (periplasm)
   ATP [cytosol] + H2O [cytosol] + D-Alanyl-D-alanine [periplasm] → ADP [cytosol] + D-Alanyl-D-alanine [cytosol] + H+ [cytosol] + Phosphate [cytosol]

15. L-aspartate transport in via proton symport (periplasm)
   L-Aspartate [periplasm] + H+ [periplasm] → L-Aspartate [cytosol] + H+ [cytosol]
   Genes: WP_051659034.1

16. Calcium transport via ABC system (periplasm), EC 3.6.3.8
   ATP [cytosol] + H2O [cytosol] + Calcium [periplasm] → ADP [cytosol] + Calcium [cytosol] + H+ [cytosol] + Phosphate [cytosol]
   Genes: WP_051658955.1

17. Cellobiose transport via PEPPyr PTS
   Phosphoenolpyruvate [cytosol] + Cellobiose [extracellular space] → Pyruvate [cytosol] + 6pgg c [cytosol]

18. Iron (III) transport via ABC system (GTP) (periplasm)
   GTP [cytosol] + H2O [cytosol] + Fe3+ [periplasm] → Fe3+ [cytosol] + GDP [cytosol] + H+ [cytosol] + Phosphate [cytosol]
   Genes: WP_035368258.1

19. Enterochelin transport2 via ABC system periplasm
   ATP [cytosol] + Enterochelin [cytosol] + H2O [cytosol] → ADP [cytosol] + H+ [cytosol] + Phosphate [cytosol] + Enterochelin [periplasm]
   Genes: WP_035369650.1

20. L-glutamate transport via ABC system (periplasm), EC 3.6.3.21
   ATP [cytosol] + H2O [cytosol] + L-Glutamate [periplasm] → ADP [cytosol] + L-Glutamate [cytosol] + H+ [cytosol] + Phosphate [cytosol]

21. L-glutamate transport via proton symport, reversible (periplasm)
   L-Glutamate [periplasm] + H+ [periplasm] ⇌ L-Glutamate [cytosol] + H+ [cytosol]
   Genes: WP_051659034.1

22. H2O transport via diffusion (periplasm)
   H2O [periplasm] ⇌ H2O [cytosol]
   Genes: WP_035369354.1 (can also be spontaneous)

23. L-histidine transport via ABC system (periplasm), EC 3.6.3.21
   ATP [cytosol] + H2O [cytosol] + L-Histidine [periplasm] → ADP [cytosol] + H+ [cytosol] + L-Histidine [cytosol] + Phosphate [cytosol]

24. Phosphatidate transport via ABC system (n-C12:0, periplasm)
   ATP [cytosol] + H2O [cytosol] + 1,2-didodecanoyl-sn-glycerol 3-phosphate [cytosol] → ADP [cytosol] + H+ [cytosol] + Phosphate [cytosol] + 1,2-didodecanoyl-sn-glycerol 3-phosphate [periplasm]
   Genes: WP_035368252.1 or WP_035368500.1 or WP_035369651.1

25. Phosphatidate transport via ABC system (n-C14:1, periplasm)
   ATP [cytosol] + H2O [cytosol] + 1,2-ditetradec-7-enoyl-sn-glycerol 3-phosphate [cytosol] → ADP [cytosol] + H+ [cytosol] + Phosphate [cytosol] + 1,2-ditetradec-7-enoyl-sn-glycerol 3-phosphate [periplasm]
   Genes: WP_035368252.1 or WP_035368500.1 or WP_035369651.1

26. Phosphatidate transport via ABC system (n-C16:0, periplasm)
   ATP [cytosol] + H2O [cytosol] + 1,2-dihexadecanoyl-sn-glycerol 3-phosphate [cytosol] → ADP [cytosol] + H+ [cytosol] + Phosphate [cytosol] + 1,2-dihexadecanoyl-sn-glycerol 3-phosphate [periplasm]
   Genes: WP_035368252.1 or WP_035368500.1 or WP_035369651.1

27. Phosphatidylethanolamine transport via ABC system (n-C12:0, periplasm)
   ATP [cytosol] + H2O [cytosol] + Phosphatidylethanolamine (didodecanoyl, n-C12:0) [cytosol] → ADP [cytosol] + H+ [cytosol] + Phosphate [cytosol] + Phosphatidylethanolamine (didodecanoyl, n-C12:0) [periplasm]
   Genes: WP_035368252.1 or WP_035368500.1 or WP_035369651.1

28. Phosphatidylethanolamine transport via ABC system (n-C14:0, periplasm)
   ATP [cytosol] + H2O [cytosol] + Phosphatidylethanolamine (ditetradecanoyl, n-C14:0) [cytosol] → ADP [cytosol] + H+ [cytosol] + Phosphate [cytosol] + Phosphatidylethanolamine (ditetradecanoyl, n-C14:0) [periplasm]
   Genes: WP_035368252.1 or WP_035368500.1 or WP_035369651.1

29. Phosphatidylethanolamine transport via ABC system (n-C14:1, periplasm)
   ATP [cytosol] + H2O [cytosol] + Phosphatidylethanolamine (ditetradec-7-enoyl, n-C14:1) [cytosol] → ADP [cytosol] + H+ [cytosol] + Phosphate [cytosol] + Phosphatidylethanolamine (ditetradec-7-enoyl, n-C14:1) [periplasm]
   Genes: WP_035368252.1 or WP_035368500.1 or WP_035369651.1

30. Phosphatidylethanolamine transport via ABC system (n-C16:0, periplasm)
   ATP [cytosol] + H2O [cytosol] + Phosphatidylethanolamine (dihexadecanoyl, n-C16:0) [cytosol] → ADP [cytosol] + H+ [cytosol] + Phosphate [cytosol] + Phosphatidylethanolamine (dihexadecanoyl, n-C16:0) [periplasm]
   Genes: WP_035368252.1 or WP_035368500.1 or WP_035369651.1

31. Phosphatidylethanolamine transport via ABC system (n-C16:1, periplasm)
   ATP [cytosol] + H2O [cytosol] + Phosphatidylethanolamine (dihexadec-9enoyl, n-C16:1) [cytosol] → ADP [cytosol] + H+ [cytosol] + Phosphate [cytosol] + Phosphatidylethanolamine (dihexadec-9enoyl, n-C16:1) [periplasm]
   Genes: WP_035368252.1 or WP_035368500.1 or WP_035369651.1

32. Phosphatidylethanolamine transport via ABC system (n-C18:1, periplasm)
   ATP [cytosol] + H2O [cytosol] + Phosphatidylethanolamine (dioctadec-11-enoyl, n-C18:1) [cytosol] → ADP [cytosol] + H+ [cytosol] + Phosphate [cytosol] + Phosphatidylethanolamine (dioctadec-11-enoyl, n-C18:1) [periplasm]
   Genes: WP_035368252.1 or WP_035368500.1 or WP_035369651.1

33. Phosphatidylglycerol transport via ABC system (n-C14:0, periplasm)
   ATP [cytosol] + H2O [cytosol] + Phosphatidylglycerol (ditetradecanoyl, n-C14:0) [cytosol] → ADP [cytosol] + H+ [cytosol] + Phosphate [cytosol] + Phosphatidylglycerol (ditetradecanoyl, n-C14:0) [periplasm]
   Genes: WP_035368252.1 or WP_035368500.1 or WP_035369651.1

34. Phosphatidylglycerol transport via ABC system (n-C16:0, periplasm)
   ATP [cytosol] + H2O [cytosol] + Phosphatidylglycerol (dihexadecanoyl, n-C16:0) [cytosol] → ADP [cytosol] + H+ [cytosol] + Phosphate [cytosol] + Phosphatidylglycerol (dihexadecanoyl, n-C16:0) [periplasm]
   Genes: WP_035368252.1 or WP_035368500.1 or WP_035369651.1

35. Phosphatidylglycerol transport via ABC system (n-C16:1, periplasm)
   ATP [cytosol] + H2O [cytosol] + Phosphatidylglycerol (dihexadec-9-enoyl, n-C16:1) [cytosol] → ADP [cytosol] + H+ [cytosol] + Phosphate [cytosol] + Phosphatidylglycerol (dihexadec-9-enoyl, n-C16:1) [periplasm]
   Genes: WP_035368252.1 or WP_035368500.1 or WP_035369651.1

36. Phosphatidylglycerol transport via ABC system (n-C18:0, periplasm)
   ATP [cytosol] + H2O [cytosol] + Phosphatidylglycerol (dioctadecanoyl, n-C18:0) [cytosol] → ADP [cytosol] + H+ [cytosol] + Phosphate [cytosol] + Phosphatidylglycerol (dioctadecanoyl, n-C18:0) [periplasm]
   Genes: WP_035368252.1 or WP_035368500.1 or WP_035369651.1

37. Phosphatidylglycerol transport via ABC system (n-C18:1, periplasm)
   ATP [cytosol] + H2O [cytosol] + Phosphatidylglycerol (dioctadec-11-enoyl, n-C18:1) [cytosol] → ADP [cytosol] + H+ [cytosol] + Phosphate [cytosol] + Phosphatidylglycerol (dioctadec-11-enoyl, n-C18:1) [periplasm]
   Genes: WP_035368252.1 or WP_035368500.1 or WP_035369651.1

38. Phosphatidylglycerophosphate transport via ABC system (n-C12:0, periplasm)
   ATP [cytosol] + H2O [cytosol] + Phosphatidylglycerophosphate (didodecanoyl, n-C12:0) [cytosol] → ADP [cytosol] + H+ [cytosol] + Phosphate [cytosol] + Phosphatidylglycerophosphate (didodecanoyl, n-C12:0) [periplasm]
   Genes: WP_035368252.1 or WP_035368500.1 or WP_035369651.1

39. Phosphatidylglycerophosphate transport via ABC system (n-C16:0, periplasm)
   ATP [cytosol] + H2O [cytosol] + Phosphatidylglycerophosphate (dihexadecanoyl, n-C16:0) [cytosol] → ADP [cytosol] + H+ [cytosol] + Phosphate [cytosol] + Phosphatidylglycerophosphate (dihexadecanoyl, n-C16:0) [periplasm]
   Genes: WP_035368252.1 or WP_035368500.1 or WP_035369651.1

40. Phosphatidylglycerophosphate transport via ABC system (n-C16:1, periplasm)
   ATP [cytosol] + H2O [cytosol] + Phosphatidylglycerophosphate (dihexadec-9-enoyl, n-C16:1) [cytosol] → ADP [cytosol] + H+ [cytosol] + Phosphate [cytosol] + Phosphatidylglycerophosphate (dihexadec-9-enoyl, n-C16:1) [periplasm]
   Genes: WP_035368252.1 or WP_035368500.1 or WP_035369651.1

41. Phosphate transport in via three Na+ symporter (periplasm)
   3 Sodium [periplasm] + Phosphate [periplasm] → 3 Sodium [cytosol] + Phosphate [cytosol]
   Genes: WP_035370089.1

42. Salmochelin S4 transport via ABC system periplasm
   ATP [cytosol] + H2O [cytosol] + Salmochelin-S4 [cytosol] → ADP [cytosol] + H+ [cytosol] + Phosphate [cytosol] + Salmochelin-S4 [periplasm]
   Genes: WP_035369650.1

43. D-arabinose transport via ABC system (periplasm)
   ATP [cytosol] + H2O [cytosol] + D Arabinose [periplasm] → ADP [cytosol] + H+ [cytosol] + Phosphate [cytosol] + D Arabinose [cytosol]

44. D-arabinose transport via proton antiport (periplasm)
   H+ [periplasm] + D Arabinose [cytosol] → H+ [cytosol] + D Arabinose [periplasm]
   Genes: WP_051658946.1

45. Glutathione export via ABC system (cytoplasm to periplasm)
   ATP [cytosol] + Reduced glutathione [cytosol] + H2O [cytosol] → ADP [cytosol] + H+ [cytosol] + Phosphate [cytosol] + Reduced glutathione [periplasm]
   Genes: WP_035368824.1

46. Reduced glutathione via ABC system (periplasm)
   ATP [cytosol] + H2O [cytosol] + Reduced glutathione [periplasm] → ADP [cytosol] + Reduced glutathione [cytosol] + H+ [cytosol] + Phosphate [cytosol]

47. Melibiose transport in via symport (periplasm)
   H+ [periplasm] + Melibiose [periplasm] → H+ [cytosol] + Melibiose [cytosol]
   Genes: WP_035368068.1

48. Melibiose transport in via antiport (periplasm)
   Melibiose [cytosol] + H+ [periplasm] → H+ [cytosol] + Melibiose [periplasm]

Genes: WP_051659034.1, WP_051658955.1, WP_051658946.1, WP_035368258.1, WP_035369650.1, WP_035368824.1, WP_035369354.1, WP_035368068.1, WP_035368252.1, WP_035368500.1, WP_035369651.1, WP_035370089.1

Subsystem: Transport, Inner Membrane